# Alzheimer disease - Neophocaena asiaeorientalis asiaeorientalis (Yangtze finless porpoise)
KEGG pathway nasi05010
Organism: Neophocaena asiaeorientalis asiaeorientalis (Yangtze finless porpoise) (Eukaryotes > Animals > Mammals > Artiodactyla)
Derived from the reference map by orthology, which does not show that the pathway is active here.
Class: Human Diseases > Neurodegenerative disease

Alzheimer disease (AD) is a chronic disorder that slowly destroys neurons and causes serious cognitive disability. AD is associated with senile plaques and neurofibrillary tangles (NFTs). Amyloid-beta (Abeta), a major component of senile plaques, has various pathological effects on cell and organelle function. To date genetic studies have revealed four genes that may be linked to autosomal dominant or familial early onset AD (FAD). These four genes include: amyloid precursor protein (APP), presenilin 1 (PS1), presenilin 2 (PS2) and apolipoprotein E (ApoE). All mutations associated with APP and PS proteins can lead to an increase in the production of Abeta peptides, specfically the more amyloidogenic form, Abeta42. It was proposed that Abeta form Ca2+ permeable pores and bind to and modulate multiple synaptic proteins, including NMDAR, mGluR5 and VGCC, leading to the overfilling of neurons with calcium ions. Consequently, cellular Ca2+ disruptions will lead to neuronal apoptosis, autophagy deficits, mitochondrial abnormality, defective neurotransmission, impaired synaptic plasticity and neurodegeneration in AD. FAD-linked PS1 mutation downregulates the unfolded protein response and leads to vulnerability to ER stress.

[Interactions and regulation (reference wiring, genes placed by orthology)]
APP binds NAE1 and APBB1.
APP inhibits GAPDH.
MAPT inhibits NDUFV1 group (NDUFV1, NDUFV2, NDUFV3, NDUFA1, NDUFA2, COXFA4, COXFA4L2, NDUFA5, NDUFA6, NDUFA7, NDUFA8, NDUFA9, NDUFA10, NDUFAB1, NDUFA11, NDUFA12, NDUFA13, NDUFB1, NDUFB2, NDUFB3, NDUFB4, NDUFB5, NDUFB6, NDUFB7, NDUFB8, NDUFB9, NDUFB10, NDUFB11, NDUFS1, NDUFS2, NDUFS3, NDUFS4, NDUFS5, NDUFS6, NDUFS7, NDUFS8, NDUFC1, NDUFC2, 112404308 [NDUFV2], 112397996 [NDUFA4], 112406732 [NDUFB1]).
Manganese(2+) inhibits SDHA group (SDHA, SDHB, SDHC, SDHD).
RTN3/RTN4 inhibits BACE1/BACE2.
Hg inhibits MME.
The complex of APOE + LPL activates LRP1.
Amyloid beta protein 40/Amyloid beta protein 42 activates PPID/112410884 [PPID].
Amyloid beta protein 40/Amyloid beta protein 42 inhibits COX4I1 group (COX4I1, COX5A, COX5B, COX6A1, COX6A2, COX6B1, COX6C, COX7A2L, COX7A1, COX7A2, COX7B, COX7C, COX8A, 112398864 [COX6C], 112413993 [COX6C], 112394363 [COX6C], 112390686 [COX7B], 112390687 [COX7B]) and HSD17B10.
PPID/112410884 [PPID] activates VDAC1 group (VDAC1, VDAC3, SLC25A4, SLC25A5, SLC25A31, SLC25A6, PPIF, 112406956 [VDAC2], 112391027 [VDAC3]).
CYCS group (CYCS, 112409526 [CYC], 112396438 [CYC], 112403640 [CYC], 112414113 [CYC], 112394162 [CYC], 112391536 [CYC]) activates CASP9.
CASP9 activates CASP3.
APAF1 activates CASP9.
Amyloid beta protein 40/Amyloid beta protein 42 activates FAS/TNFRSF1A, CHRM1 group (CHRM1, CHRM3, CHRM5, GRM5), AGER, GRIN1 group (GRIN1, GRIN2A, GRIN2B, GRIN2C, GRIN2D), CACNA1C group (CACNA1C, CACNA1D, CACNA1F, CACNA1S) and CHRNA7.
Amyloid beta protein 40/Amyloid beta protein 42 indirectly activates DKK2/DKK1/DKK4.
CHRM1 group activates 112395611 [GNAQ].
112395611 [GNAQ] activates PLCB3 group (PLCB3, PLCB1, PLCB4, PLCB2).
PLCB3 group activates D-myo-Inositol 1,4,5-trisphosphate.
D-myo-Inositol 1,4,5-trisphosphate activates ITPR1/ITPR2/ITPR3.
FAS/TNFRSF1A activates FADD.
FADD activates CASP8.
CASP8 activates CASP3.
DKK2/DKK1/DKK4 inhibits WNT1 group (WNT1, WNT2B, WNT2, WNT3, WNT3A, WNT4, WNT5A, WNT5B, WNT6, WNT7A, WNT7B, WNT8A, WNT8B, WNT9B, WNT9A, WNT10A, WNT10B, WNT11, WNT16).
WNT1 group activates the complex of LRP5/LRP6 + FZD1 group (FZD1, FZD7, FZD2, FZD3, FZD4, FZD5, FZD6, FZD9, FZD10, 112413704 [FZD5_8]).
The complex of LRP5/LRP6 + FZD1 group activates DVL1/DVL3/DVL2.
DVL1/DVL3/DVL2 inhibits GSK3B.
GSK3B activates MAPT by phosphorylation.
GSK3B inhibits CTNNB1 by phosphorylation.
MAPT inhibits TUBAL3 group (TUBAL3, TUBA8, 112411846 [TUBA], 112411848 [TUBA], 112412198 [TUBA], 112412208 [TUBA], 112412210 [TUBA], 112394116 [TUBA], 112394117 [TUBA]) and TUBB group (TUBB, TUBB1, TUBB4B, TUBB6, TUBB4A, 112395264 [TUBB], 112393335 [TUBB]).
AGER activates NOX1/CYBB/NOX4 and HRAS/KRAS/NRAS.
HRAS/KRAS/NRAS activates ARAF/BRAF/RAF1.
ARAF/BRAF/RAF1 activates MAP2K1/MAP2K2 by phosphorylation.
MAP2K1/MAP2K2 activates MAPK1/MAPK3 by phosphorylation.
NOX1/CYBB/NOX4 activates Superoxide.
Superoxide activates RELA/NFKB1.
RELA/NFKB1 induces expression of NOS2, PTGS2, TNF, IL6, IL1A/IL1B and CSF1.
Calcium cation activates PPP3CB group (PPP3CB, PPP3CA, PPP3CC, PPP3R2), NOS1, CAPN1/CAPN2 and CALML6 group (CALML6, CALML4, CALM2, CALM1, CALM3, 112407558 [CALM], 112407559 [CALM], 112400993 [CALM]).
Calcium cation indirectly activates MAPK1/MAPK3.
MAPK1/MAPK3 activates CASP3.
CALML6 group activates PPP3CB group.
PPP3CB group activates BAD by dephosphorylation.
PPP3CB group activates GSK3B.
GSK3B activates ARAF/BRAF/RAF1 and MAP2K1/MAP2K2 by phosphorylation.
NOS1 activates Nitric oxide.
CAPN1/CAPN2 activates CDK5R1.
PSEN1/PSEN2 activates RYR3 and ITPR1/ITPR2/ITPR3.
PSEN1/PSEN2 inhibits EIF2AK3 and ERN1.
PSEN1/PSEN2 indirectly inhibits ATF6.
EIF2AK3 activates EIF2S1.
EIF2S1 activates ATF4.
ATF4 induces expression of DDIT3.
ERN1 activates XBP1.
ERN1 binds TRAF2.
TRAF2 activates MAP3K5.
MAP3K5 activates MAP2K7 by phosphorylation.
MAP2K7 activates MAPK8/MAPK10/MAPK9 by phosphorylation.
ATF6 induces expression of XBP1 and DDIT3.
Amyloid beta protein 40/Amyloid beta protein 42 inhibits the complex of PSMA6 group (PSMA6, PSMA2, PSMA4, PSMA7, PSMA8, PSMA5, PSMA1, PSMA3, PSMB6, PSMB7, PSMB3, PSMB2, PSMB5, PSMB1, PSMB4, 112394329 [PSMA3]) + PSMC2 group (PSMC2, PSMC1, PSMC4, PSMC6, PSMC3, PSMC5, PSMD2, PSMD1, PSMD3, PSMD9, PSMD12, PSMD11, PSMD6, PSMD7, PSMD13, PSMD4, PSMD14, PSMD8, ADRM1, SEM1).
112415739 [CASP12] activates CASP3.
Zinc cation activates GSK3B.
Amyloid beta protein 40/Amyloid beta protein 42 activates MAP3K5.
Fe2+ activates CDK5.
CDK5 activates GSK3B.
CDK5 activates MAPT by phosphorylation.
CDK5R1 activates MAPT by phosphorylation.
CASP3 activates MAPT.
CASP7 activates MAPT.
PSEN1 activates GSK3B.
GSK3B inhibits KIF5B group (KIF5B, KIF5C, KIF5A, KLC2, KLC4, KLC1, KLC3) by phosphorylation.
[Protein]-N(epsilon)-(carboxymethyl)lysine/[Protein]-N(epsilon)-(carboxyethyl)lysine/[Protein]-pyrraline activates AGER.
AMBRA1 activates BECN2/BECN1 by phosphorylation.
TNF activates TNFRSF1A.
INS activates INSR.
INSR activates IRS1 group (IRS1, IRS2, IRS4, 112399963 [IRS3]) by phosphorylation.
IRS1 group activates PIK3CD group (PIK3CD, PIK3CB, PIK3CA, PIK3R1, PIK3R3, PIK3R2).
PIK3CD group activates Phosphatidylinositol-3,4,5-trisphosphate.
Phosphatidylinositol-3,4,5-trisphosphate activates AKT3/AKT1/AKT2.
EIF2AK2 inhibits IRS1 group by phosphorylation.
MAPK8/MAPK10/MAPK9 inhibits IRS1 group by phosphorylation.
CHUK/IKBKB/IKBKG inhibits IRS1 group by phosphorylation.
MTOR inhibits the complex of ULK1/ULK2 + ATG13 + RB1CC1 + ATG101 by phosphorylation.
The complex of BECN2/BECN1 + PIK3R4 + PIK3C3 + ATG14 + NRBF2/112406619 [NRBF2] activates 1-Phosphatidyl-1D-myo-inositol 3-phosphate.
1-Phosphatidyl-1D-myo-inositol 3-phosphate activates WIPI1/WIPI2.
ATG2A/ATG2B binds WIPI1/WIPI2.

[Genes]
ADAM10 (112410577): disintegrin and metalloproteinase domain-containing protein 10 [K06704; EC 3.4.24.81]
ADAM17 (112394765): disintegrin and metalloproteinase domain-containing protein 17 [K06059; EC 3.4.24.86]
APP (112390938): amyloid-beta A4 protein isoform X1 [K04520]
NAE1 (112391986): NEDD8-activating enzyme E1 regulatory subunit isoform X1 [K04532]
APBB1 (112407702): amyloid-beta A4 precursor protein-binding family B member 1 isoform X1 [K04529]
GAPDH (112391848): glyceraldehyde-3-phosphate dehydrogenase [K00134; EC 1.2.1.12]
BACE1 (112403943): beta-secretase 1 [K04521; EC 3.4.23.46]
BACE2 (112408587): beta-secretase 2 [K07747; EC 3.4.23.45]
RTN3 (112402067): reticulon-3 [K20723]
RTN4 (112404845): reticulon-4 isoform X1 [K20720]
PSENEN (112392307): gamma-secretase subunit PEN-2 [K06170]
PSEN1 (112394837): presenilin-1 isoform X1 [K04505; EC 3.4.23.-]
PSEN2 (112395675): presenilin-2 isoform X1 [K04522; EC 3.4.23.-]
NCSTN (112403035): nicastrin [K06171]
APH1A (112413770): gamma-secretase subunit APH-1A [K06172]
APH1B (112393161): gamma-secretase subunit APH-1B [K06172]
IDE (112396038): insulin-degrading enzyme isoform X1 [K01408; EC 3.4.24.56]
MME (112415923): neprilysin [K01389; EC 3.4.24.11]
MAPT (112410117): microtubule-associated protein tau isoform X1 [K04380]
NDUFV1 (112402423): NADH dehydrogenase [ubiquinone] flavoprotein 1, mitochondrial isoform X1 [K03942; EC 7.1.1.2]
112404308: LOW QUALITY PROTEIN: NADH dehydrogenase [ubiquinone] flavoprotein 2, mitochondrial-like [K03943; EC 7.1.1.2]
NDUFV2 (112412202): NADH dehydrogenase [ubiquinone] flavoprotein 2, mitochondrial isoform X1 [K03943; EC 7.1.1.2]
NDUFV3 (112408591): NADH dehydrogenase [ubiquinone] flavoprotein 3, mitochondrial isoform X1 [K03944]
NDUFA1 (112404044): NADH dehydrogenase [ubiquinone] 1 alpha subcomplex subunit 1 [K03945]
NDUFA2 (112404389): NADH dehydrogenase [ubiquinone] 1 alpha subcomplex subunit 2 [K03946]
112397996: cytochrome c oxidase subunit NDUFA4-like [K03948]
COXFA4 (112414589): cytochrome c oxidase subunit NDUFA4 [K03948]
COXFA4L2 (112394284): NADH dehydrogenase [ubiquinone] 1 alpha subcomplex subunit 4-like 2 [K03948]
NDUFA5 (112408227): NADH dehydrogenase [ubiquinone] 1 alpha subcomplex subunit 5 isoform X1 [K03949]
NDUFA6 (112394690): NADH dehydrogenase [ubiquinone] 1 alpha subcomplex subunit 6 [K03950]
NDUFA7 (112400130): NADH dehydrogenase [ubiquinone] 1 alpha subcomplex subunit 7 [K03951]
NDUFA8 (112411425): NADH dehydrogenase [ubiquinone] 1 alpha subcomplex subunit 8 [K03952]
NDUFA9 (112391782): NADH dehydrogenase [ubiquinone] 1 alpha subcomplex subunit 9, mitochondrial [K03953]
NDUFA10 (112409216): NADH dehydrogenase [ubiquinone] 1 alpha subcomplex subunit 10, mitochondrial [K03954]
NDUFAB1 (112399448): acyl carrier protein, mitochondrial [K03955]
NDUFA11 (112400192): NADH dehydrogenase [ubiquinone] 1 alpha subcomplex subunit 11 [K03956]
NDUFA12 (112405799): NADH dehydrogenase [ubiquinone] 1 alpha subcomplex subunit 12 [K11352]
NDUFA13 (112414924): LOW QUALITY PROTEIN: NADH dehydrogenase [ubiquinone] 1 alpha subcomplex subunit 13 [K11353]
112406732: NADH dehydrogenase [ubiquinone] 1 beta subcomplex subunit 1 [K03957]
NDUFB1 (112393871): NADH dehydrogenase [ubiquinone] 1 beta subcomplex subunit 1 [K03957]
NDUFB2 (112398101): NADH dehydrogenase [ubiquinone] 1 beta subcomplex subunit 2, mitochondrial [K03958]
NDUFB3 (112407866): NADH dehydrogenase [ubiquinone] 1 beta subcomplex subunit 3 [K03959]
NDUFB4 (112416055): NADH dehydrogenase [ubiquinone] 1 beta subcomplex subunit 4 [K03960]
NDUFB5 (112406354): NADH dehydrogenase [ubiquinone] 1 beta subcomplex subunit 5, mitochondrial isoform X1 [K03961]
NDUFB6 (112405478): NADH dehydrogenase [ubiquinone] 1 beta subcomplex subunit 6 isoform X1 [K03962]
NDUFB7 (112414932): NADH dehydrogenase [ubiquinone] 1 beta subcomplex subunit 7 [K03963]
NDUFB8 (112393039): NADH dehydrogenase [ubiquinone] 1 beta subcomplex subunit 8, mitochondrial [K03964]
NDUFB9 (112396997): NADH dehydrogenase [ubiquinone] 1 beta subcomplex subunit 9 isoform X1 [K03965]
NDUFB10 (112409395): NADH dehydrogenase [ubiquinone] 1 beta subcomplex subunit 10 isoform X1 [K03966]
NDUFB11 (112402591): NADH dehydrogenase [ubiquinone] 1 beta subcomplex subunit 11, mitochondrial [K11351]
NDUFS1 (112395231): NADH-ubiquinone oxidoreductase 75 kDa subunit, mitochondrial [K03934; EC 7.1.1.2]
NDUFS2 (112407930): NADH dehydrogenase [ubiquinone] iron-sulfur protein 2, mitochondrial [K03935; EC 7.1.1.2]
NDUFS3 (112402152): NADH dehydrogenase [ubiquinone] iron-sulfur protein 3, mitochondrial [K03936; EC 7.1.1.2]
NDUFS4 (112396567): NADH dehydrogenase [ubiquinone] iron-sulfur protein 4, mitochondrial [K03937]
NDUFS5 (112395486): NADH dehydrogenase [ubiquinone] iron-sulfur protein 5 [K03938]
NDUFS6 (112390907): NADH dehydrogenase [ubiquinone] iron-sulfur protein 6, mitochondrial [K03939]
NDUFS7 (112396332): LOW QUALITY PROTEIN: NADH dehydrogenase [ubiquinone] iron-sulfur protein 7, mitochondrial [K03940; EC 7.1.1.2]
NDUFS8 (112402525): NADH dehydrogenase [ubiquinone] iron-sulfur protein 8, mitochondrial [K03941; EC 7.1.1.2]
NDUFC1 (112399795): NADH dehydrogenase [ubiquinone] 1 subunit C1, mitochondrial [K03967]
NDUFC2 (112402670): NADH dehydrogenase [ubiquinone] 1 subunit C2-like [K03968]
SDHA (112390876): succinate dehydrogenase [ubiquinone] flavoprotein subunit, mitochondrial isoform X1 [K00234; EC 1.3.5.1]
SDHB (112402686): succinate dehydrogenase [ubiquinone] iron-sulfur subunit, mitochondrial [K00235; EC 1.3.5.1]
SDHC (112407909): succinate dehydrogenase cytochrome b560 subunit, mitochondrial isoform X1 [K00236]
SDHD (112405719): succinate dehydrogenase [ubiquinone] cytochrome b small subunit, mitochondrial [K00237]
UQCRFS1 (112401142): cytochrome b-c1 complex subunit Rieske, mitochondrial [K00411; EC 7.1.1.8]
CYC1 (112397075): cytochrome c1, heme protein, mitochondrial [K00413]
UQCRC1 (112403809): cytochrome b-c1 complex subunit 1, mitochondrial isoform X1 [K00414]
UQCRC2 (112399364): cytochrome b-c1 complex subunit 2, mitochondrial [K00415]
UQCRH (112400398): cytochrome b-c1 complex subunit 6, mitochondrial isoform X1 [K00416]
112398719: cytochrome b-c1 complex subunit 7-like [K00417]
UQCRB (112407331): cytochrome b-c1 complex subunit 7 isoform X1 [K00417]
UQCRQ (112401388): cytochrome b-c1 complex subunit 8 [K00418]
UQCR10 (112415117): cytochrome b-c1 complex subunit 9 [K00419]
UQCR11 (112396394): cytochrome b-c1 complex subunit 10 [K00420]
COX4I1 (112393437): cytochrome c oxidase subunit 4 isoform 1, mitochondrial [K02263]
COX5A (112410961): cytochrome c oxidase subunit 5A, mitochondrial isoform X1 [K02264]
COX5B (112398970): cytochrome c oxidase subunit 5B, mitochondrial [K02265]
COX6A1 (112397274): cytochrome c oxidase subunit 6A1, mitochondrial [K02266]
COX6A2 (112399312): cytochrome c oxidase subunit 6A2, mitochondrial [K02266]
COX6B1 (112392309): cytochrome c oxidase subunit 6B1 [K02267]
112398864: cytochrome c oxidase subunit 6C-like [K02268]
112413993: cytochrome c oxidase subunit 6C-like [K02268]
COX6C (112407288): cytochrome c oxidase subunit 6C [K02268]
112394363: cytochrome c oxidase subunit 6C-like [K02268]
COX7A2L (112405272): cytochrome c oxidase subunit 7A-related protein, mitochondrial [K02270]
COX7A1 (112392299): cytochrome c oxidase subunit 7A1, mitochondrial [K02270]
COX7A2 (112390829): cytochrome c oxidase subunit 7A2, mitochondrial [K02270]
COX7B (112400382): cytochrome c oxidase subunit 7B, mitochondrial [K02271]
112390686: cytochrome c oxidase subunit 7B2, mitochondrial-like [K02271]
112390687: cytochrome c oxidase subunit 7B2, mitochondrial-like [K02271]
COX7C (112392581): cytochrome c oxidase subunit 7C, mitochondrial [K02272]
COX8A (112402273): cytochrome c oxidase subunit 8A, mitochondrial [K02273]
ATP5F1A (112392832): ATP synthase subunit alpha, mitochondrial [K02132]
ATP5F1B (112394303): ATP synthase subunit beta, mitochondrial [K02133; EC 7.1.2.2]
ATP5F1C (112391122): ATP synthase subunit gamma, mitochondrial isoform X1 [K02136]
ATP5F1E (112402934): ATP synthase subunit epsilon, mitochondrial [K02135]
ATP5PB (112413021): ATP synthase F(0) complex subunit B1, mitochondrial [K02127]
ATP5MC1 (112398819): ATP synthase F(0) complex subunit C1, mitochondrial [K02128]
ATP5MC2 (112394257): ATP synthase F(0) complex subunit C2, mitochondrial [K02128]
ATP5MC3 (112391537): ATP synthase F(0) complex subunit C3, mitochondrial [K02128]
ATP5PD (112410517): ATP synthase subunit d, mitochondrial [K02138]
ATP5PO (112408626): ATP synthase subunit O, mitochondrial [K02137]
ATP5PF (112390936): ATP synthase-coupling factor 6, mitochondrial [K02131]
HSD17B10 (112408416): 3-hydroxyacyl-CoA dehydrogenase type-2 [K08683; EC 1.1.1.35, 1.1.1.178]
112410884: LOW QUALITY PROTEIN: peptidyl-prolyl cis-trans isomerase D-like [K05864; EC 5.2.1.8]
PPID (112400377): peptidyl-prolyl cis-trans isomerase D isoform X1 [K05864; EC 5.2.1.8]
VDAC1 (112399681): voltage-dependent anion-selective channel protein 1 [K05862]
112406956: LOW QUALITY PROTEIN: voltage-dependent anion-selective channel protein 2-like [K15040]
VDAC3 (112413211): voltage-dependent anion-selective channel protein 3 [K15041]
112391027: LOW QUALITY PROTEIN: voltage-dependent anion-selective channel protein 3-like [K15041]
SLC25A4 (112409707): ADP/ATP translocase 1 [K05863]
SLC25A5 (112404045): ADP/ATP translocase 2 [K05863]
SLC25A31 (112399780): LOW QUALITY PROTEIN: ADP/ATP translocase 4 [K05863]
SLC25A6 (112415236): ADP/ATP translocase 3 [K05863]
PPIF (112396496): peptidyl-prolyl cis-trans isomerase F, mitochondrial [K09565; EC 5.2.1.8]
LPL (112404748): lipoprotein lipase [K01059; EC 3.1.1.34]
APOE (112415586): apolipoprotein E [K04524]
LRP1 (112394081): prolow-density lipoprotein receptor-related protein 1 [K04550]
FAS (112399577): tumor necrosis factor receptor superfamily member 6 isoform X1 [K04390]
TNFRSF1A (112391694): tumor necrosis factor receptor superfamily member 1A [K03158]
FADD (112402377): FAS-associated death domain protein [K02373]
CASP8 (112407903): caspase-8 isoform X1 [K04398; EC 3.4.22.61]
CALML6 (112409928): calmodulin-like protein 6 isoform X1 [K02183]
CALML4 (112410874): calmodulin-like protein 4 isoform X1 [K02183]
CALM2 (112405194): calmodulin-2 [K02183]
CALM1 (112393864): calmodulin-1 [K02183]
112407558: calmodulin-like [K02183]
112407559: calmodulin-like protein 3 [K02183]
112400993: calmodulin-like [K02183]
CALM3 (112415452): calmodulin-3 [K02183]
PPP3CB (112396846): serine/threonine-protein phosphatase 2B catalytic subunit beta isoform isoform X1 [K04348; EC 3.1.3.16]
PPP3CA (112393713): serine/threonine-protein phosphatase 2B catalytic subunit alpha isoform [K04348; EC 3.1.3.16]
PPP3CC (112401437): serine/threonine-protein phosphatase 2B catalytic subunit gamma isoform isoform X1 [K04348; EC 3.1.3.16]
PPP3R2 (112392624): LOW QUALITY PROTEIN: calcineurin subunit B type 2 [K06268]
BAD (112402326): bcl2-associated agonist of cell death [K02158]
112409526: cytochrome c-like [K08738]
112396438: cytochrome c-like [K08738]
112403640: LOW QUALITY PROTEIN: cytochrome c-like [K08738]
CYCS (112406320): cytochrome c [K08738]
112414113: LOW QUALITY PROTEIN: cytochrome c-like [K08738]
112394162: cytochrome c-like [K08738]
112391536: cytochrome c 2 [K08738]
APAF1 (112409026): apoptotic protease-activating factor 1 isoform X1 [K02084]
CASP9 (112402819): caspase-9 [K04399; EC 3.4.22.62]
CASP3 (112409662): caspase-3 isoform X1 [K02187; EC 3.4.22.56]
CHRM1 (112402293): muscarinic acetylcholine receptor M1 [K04129]
CHRM3 (112410727): muscarinic acetylcholine receptor M3 [K04131]
CHRM5 (112406800): muscarinic acetylcholine receptor M5 [K04133]
GRM5 (112410930): LOW QUALITY PROTEIN: metabotropic glutamate receptor 5 [K04604]
112395611: guanine nucleotide-binding protein G(q) subunit alpha [K04634]
PLCB3 (112402291): 1-phosphatidylinositol 4,5-bisphosphate phosphodiesterase beta-3 [K05858; EC 3.1.4.11]
PLCB1 (112412530): 1-phosphatidylinositol 4,5-bisphosphate phosphodiesterase beta-1 [K05858; EC 3.1.4.11]
PLCB4 (112412538): 1-phosphatidylinositol 4,5-bisphosphate phosphodiesterase beta-4 [K05858; EC 3.1.4.11]
PLCB2 (112391181): 1-phosphatidylinositol 4,5-bisphosphate phosphodiesterase beta-2 isoform X1 [K05858; EC 3.1.4.11]
GRIN1 (112411379): LOW QUALITY PROTEIN: glutamate receptor ionotropic, NMDA 1 [K05208]
GRIN2A (112409459): glutamate receptor ionotropic, NMDA 2A isoform X1 [K05209]
GRIN2B (112391785): glutamate receptor ionotropic, NMDA 2B [K05210]
GRIN2C (112410166): glutamate receptor ionotropic, NMDA 2C [K05211]
GRIN2D (112415322): glutamate receptor ionotropic, NMDA 2D [K05212]
CACNA1C (112391637): voltage-dependent L-type calcium channel subunit alpha-1C isoform X1 [K04850]
CACNA1D (112400535): voltage-dependent L-type calcium channel subunit alpha-1D isoform X1 [K04851]
CACNA1F (112399841): voltage-dependent L-type calcium channel subunit alpha-1F [K04853]
CACNA1S (112402631): voltage-dependent L-type calcium channel subunit alpha-1S [K04857]
CHRNA7 (112405766): neuronal acetylcholine receptor subunit alpha-7 [K04809]
MAPK1 (112412232): mitogen-activated protein kinase 1 [K04371; EC 2.7.11.24]
MAPK3 (112399342): mitogen-activated protein kinase 3 [K04371; EC 2.7.11.24]
RYR3 (112391188): ryanodine receptor 3 [K04963]
ITPR1 (112400978): inositol 1,4,5-trisphosphate receptor type 1 isoform X1 [K04958]
ITPR2 (112391770): inositol 1,4,5-trisphosphate receptor type 2 isoform X1 [K04959]
ITPR3 (112414026): inositol 1,4,5-trisphosphate receptor type 3 [K04960]
ATP2A1 (112399328): sarcoplasmic/endoplasmic reticulum calcium ATPase 1 [K05853; EC 7.2.2.10]
ATP2A2 (112408746): sarcoplasmic/endoplasmic reticulum calcium ATPase 2 [K05853; EC 7.2.2.10]
ATP2A3 (112392609): sarcoplasmic/endoplasmic reticulum calcium ATPase 3 isoform X1 [K05853; EC 7.2.2.10]
ATF6 (112403903): cyclic AMP-dependent transcription factor ATF-6 alpha [K09054]
XBP1 (112415136): LOW QUALITY PROTEIN: X-box-binding protein 1 [K09027]
DDIT3 (112394394): DNA damage-inducible transcript 3 protein [K04452]
ERN1 (112410245): serine/threonine-protein kinase/endoribonuclease IRE1 [K08852; EC 2.7.11.1, 3.1.26.-]
EIF2AK3 (112398926): eukaryotic translation initiation factor 2-alpha kinase 3 isoform X1 [K08860; EC 2.7.11.1]
TRAF2 (112411269): TNF receptor-associated factor 2 [K03173; EC 2.3.2.27]
MAP3K5 (112409119): mitogen-activated protein kinase kinase kinase 5 isoform X1 [K04426; EC 2.7.11.25]
MAP2K7 (112400298): dual specificity mitogen-activated protein kinase kinase 7 [K04431; EC 2.7.12.2]
MAPK8 (112395723): mitogen-activated protein kinase 8 isoform X1 [K04440; EC 2.7.11.24]
MAPK10 (112412478): mitogen-activated protein kinase 10 isoform X1 [K04440; EC 2.7.11.24]
MAPK9 (112413113): mitogen-activated protein kinase 9 isoform X1 [K04440; EC 2.7.11.24]
EIF2S1 (112401166): eukaryotic translation initiation factor 2 subunit 1 [K03237]
ATF4 (112394733): cyclic AMP-dependent transcription factor ATF-4 [K04374]
PSMA6 (112411162): proteasome subunit alpha type-6 isoform X1 [K02730; EC 3.4.25.1]
PSMA2 (112391568): proteasome subunit alpha type-2 [K02726; EC 3.4.25.1]
PSMA4 (112405777): proteasome subunit alpha type-4 [K02728; EC 3.4.25.1]
PSMA7 (112402972): proteasome subunit alpha type-7 [K02731; EC 3.4.25.1]
PSMA8 (112408302): proteasome subunit alpha-type 8 isoform X1 [K02731; EC 3.4.25.1]
PSMA5 (112397842): proteasome subunit alpha type-5 [K02729; EC 3.4.25.1]
PSMA1 (112407694): proteasome subunit alpha type-1 isoform X1 [K02725; EC 3.4.25.1]
112394329: LOW QUALITY PROTEIN: proteasome subunit alpha type-3-like [K02727; EC 3.4.25.1]
PSMA3 (112390511): proteasome subunit alpha type-3 [K02727; EC 3.4.25.1]
PSMB6 (112393512): proteasome subunit beta type-6 [K02738; EC 3.4.25.1]
PSMB7 (112411209): proteasome subunit beta type-7 [K02739; EC 3.4.25.1]
PSMB3 (112400305): proteasome subunit beta type-3 [K02735; EC 3.4.25.1]
PSMB2 (112395588): proteasome subunit beta type-2 [K02734; EC 3.4.25.1]
PSMB5 (112397484): proteasome subunit beta type-5 isoform X1 [K02737; EC 3.4.25.1]
PSMB1 (112399645): proteasome subunit beta type-1 [K02732; EC 3.4.25.1]
PSMB4 (112411625): proteasome subunit beta type-4 [K02736; EC 3.4.25.1]
PSMC2 (112395057): 26S proteasome regulatory subunit 7 [K03061]
PSMC1 (112393894): 26S proteasome regulatory subunit 4 [K03062]
PSMC4 (112415577): 26S proteasome regulatory subunit 6B [K03063]
PSMC6 (112392865): 26S proteasome regulatory subunit 10B [K03064]
PSMC3 (112402501): 26S proteasome regulatory subunit 6A [K03065]
PSMC5 (112410256): 26S proteasome regulatory subunit 8 [K03066]
PSMD2 (112415342): 26S proteasome non-ATPase regulatory subunit 2 [K03028]
PSMD1 (112396717): 26S proteasome non-ATPase regulatory subunit 1 isoform X1 [K03032]
PSMD3 (112399787): 26S proteasome non-ATPase regulatory subunit 3 [K03033]
PSMD9 (112408843): 26S proteasome non-ATPase regulatory subunit 9 isoform X1 [K06693]
PSMD12 (112410424): 26S proteasome non-ATPase regulatory subunit 12 [K03035]
PSMD11 (112394144): 26S proteasome non-ATPase regulatory subunit 11 [K03036]
PSMD6 (112400541): 26S proteasome non-ATPase regulatory subunit 6 isoform X1 [K03037]
PSMD7 (112411787): 26S proteasome non-ATPase regulatory subunit 7 [K03038]
PSMD13 (112402405): 26S proteasome non-ATPase regulatory subunit 13 [K03039]
PSMD4 (112411618): 26S proteasome non-ATPase regulatory subunit 4 isoform X1 [K03029]
PSMD14 (112393636): 26S proteasome non-ATPase regulatory subunit 14 isoform X1 [K03030]
PSMD8 (112392213): 26S proteasome non-ATPase regulatory subunit 8 [K03031]
ADRM1 (112403006): proteasomal ubiquitin receptor ADRM1 [K06691]
SEM1 (112414505): 26S proteasome complex subunit SEM1 isoform X1 [K10881]
112415739: LOW QUALITY PROTEIN: caspase-12-like [K04741; EC 3.4.22.-]
NOS1 (112408771): nitric oxide synthase, brain [K13240; EC 1.14.13.39]
CAPN1 (112402123): calpain-1 catalytic subunit [K01367; EC 3.4.22.52]
CAPN2 (112403123): calpain-2 catalytic subunit isoform X1 [K03853; EC 3.4.22.53]
CDK5R1 (112394514): cyclin-dependent kinase 5 activator 1 [K11716]
SLC39A3 (112396401): zinc transporter ZIP3 [K14709]
SLC39A2 (112410614): zinc transporter ZIP2 [K14709]
SLC39A1 (112401724): zinc transporter ZIP1 [K14709]
SLC39A4 (112397039): zinc transporter ZIP4 [K14710]
SLC39A5 (112394087): zinc transporter ZIP5 [K14711]
SLC39A6 (112412454): zinc transporter ZIP6 [K14712]
SLC39A7 (112413836): zinc transporter SLC39A7 [K14713]
SLC39A8 (112393806): zinc transporter ZIP8 [K14714]
SLC39A9 (112396091): zinc transporter ZIP9 [K14715]
SLC39A10 (112392109): zinc transporter ZIP10 [K14716]
SLC39A11 (112410381): zinc transporter ZIP11 isoform X1 [K14717]
SLC39A12 (112402903): zinc transporter ZIP12 isoform X1 [K14718]
SLC39A13 (112402478): zinc transporter ZIP13 isoform X1 [K14719]
SLC39A14 (112401467): zinc transporter ZIP14 isoform X1 [K14720]
SLC11A2 (112394200): natural resistance-associated macrophage protein 2 [K21398]
CDK5 (112405887): cyclin-dependent-like kinase 5 [K02090; EC 2.7.11.22]
GSK3B (112415982): glycogen synthase kinase-3 beta isoform X1 [K03083; EC 2.7.11.26]
CASP7 (112406937): caspase-7 isoform X1 [K04397; EC 3.4.22.60]
DKK2 (112404054): dickkopf-related protein 2 [K02165]
DKK1 (112399597): dickkopf-related protein 1 [K02165]
DKK4 (112413117): LOW QUALITY PROTEIN: dickkopf-related protein 4 [K02165]
WNT1 (112394416): proto-oncogene Wnt-1 [K03209]
WNT2B (112413029): protein Wnt-2b isoform X1 [K00182]
WNT2 (112408222): protein Wnt-2 [K00182]
WNT3 (112410477): proto-oncogene Wnt-3 [K00312]
WNT3A (112413363): protein Wnt-3a [K00312]
WNT4 (112414265): protein Wnt-4 isoform X1 [K00408]
WNT5A (112400593): protein Wnt-5a isoform X1 [K00444]
WNT5B (112391774): protein Wnt-5b [K00444]
WNT6 (112411853): protein Wnt-6 [K00445]
WNT7A (112411995): protein Wnt-7a [K00572]
WNT7B (112394578): protein Wnt-7b isoform X1 [K00572]
WNT8A (112404476): protein Wnt-8a [K00714]
WNT8B (112392982): protein Wnt-8b [K00714]
WNT9B (112410284): protein Wnt-9b [K01064]
WNT9A (112413204): protein Wnt-9a [K01064]
WNT10A (112411902): protein Wnt-10a [K01357]
WNT10B (112394239): protein Wnt-10b [K01357]
WNT11 (112408006): protein Wnt-11 isoform X1 [K01384]
WNT16 (112408236): protein Wnt-16 [K01558]
FZD1 (112413270): frizzled-1 [K02432]
FZD7 (112407859): frizzled-7 [K02432]
FZD2 (112410297): frizzled-2 [K02235]
FZD3 (112414984): frizzled-3 [K02329]
FZD4 (112412116): frizzled-4 [K02354]
112413704: LOW QUALITY PROTEIN: frizzled-8-like [K02375]
FZD5 (112395239): frizzled-5 [K02375]
FZD6 (112399709): frizzled-6 [K02376]
FZD9 (112401141): frizzled-9 [K02842]
FZD10 (112408809): frizzled-10 [K02842]
LRP5 (112402333): low-density lipoprotein receptor-related protein 5 isoform X1 [K03068]
LRP6 (112391705): low-density lipoprotein receptor-related protein 6 isoform X1 [K03068]
CSNK1E (112410850): casein kinase I isoform X1 [K08960; EC 2.7.11.1]
DVL1 (112409865): segment polarity protein dishevelled homolog DVL-1 [K02353]
DVL3 (112415175): segment polarity protein dishevelled homolog DVL-3 isoform X1 [K02353]
DVL2 (112390405): segment polarity protein dishevelled homolog DVL-2 isoform X1 [K02353]
FRAT1 (112392971): LOW QUALITY PROTEIN: proto-oncogene FRAT1-like [K03069]
CSNK2A1 (112398418): casein kinase II subunit alpha [K03097; EC 2.7.11.1]
CSNK2A2 (112401264): casein kinase II subunit alpha' [K03097; EC 2.7.11.1]
CSNK2B (112395454): casein kinase II subunit beta [K03115]
AXIN1 (112409352): axin-1 isoform X1 [K02157]
AXIN2 (112410145): axin-2 [K04385]
APC2 (112396302): adenomatous polyposis coli protein 2 [K02085]
APC (112398645): adenomatous polyposis coli protein isoform X1 [K02085]
CTNNB1 (112405503): catenin beta-1 [K02105]
CSNK1A1 (112395213): casein kinase I isoform X1 [K08957; EC 2.7.11.1]
KIF5B (112402885): kinesin-1 heavy chain [K10396; EC 5.6.1.3]
KIF5C (112407096): kinesin heavy chain [K10396; EC 5.6.1.3]
KIF5A (112394305): kinesin heavy chain [K10396; EC 5.6.1.3]
KLC2 (112402111): kinesin light chain 2 isoform X1 [K10407]
KLC4 (112413947): kinesin light chain 4 [K10407]
KLC1 (112408545): kinesin light chain 1 isoform X1 [K10407]
KLC3 (112415259): kinesin light chain 3 [K10407]
112411846: tubulin alpha-4A chain [K07374]
112411848: tubulin alpha-1D chain-like [K07374]
112412198: tubulin alpha-3 chain [K07374]
112412208: LOW QUALITY PROTEIN: putative tubulin-like protein alpha-4B [K07374]
112412210: tubulin alpha-3 chain-like [K07374]
TUBAL3 (112407547): tubulin alpha chain-like 3 [K07374]
112394116: tubulin alpha-1B chain [K07374]
112394117: tubulin alpha-1C chain [K07374]
TUBA8 (112391670): tubulin alpha-8 chain [K07374]
TUBB (112395403): tubulin beta chain [K07375]
TUBB1 (112403082): tubulin beta-1 chain isoform X1 [K07375]
TUBB4B (112411441): tubulin beta-4B chain [K07375]
TUBB6 (112412254): tubulin beta-6 chain [K07375]
TUBB4A (112400249): tubulin beta-4A chain isoform X1 [K07375]
112395264: tubulin beta-2B chain [K07375]
112393335: uncharacterized protein LOC112393335 [K07375]
AGER (112395381): advanced glycosylation end product-specific receptor isoform X1 [K19722]
HRAS (112402519): GTPase HRas isoform X1 [K02833]
KRAS (112391643): GTPase KRas isoform X1 [K07827]
NRAS (112413065): GTPase NRas [K07828]
ARAF (112402589): serine/threonine-protein kinase A-Raf isoform X1 [K08845; EC 2.7.11.1]
BRAF (112398096): serine/threonine-protein kinase B-raf isoform X1 [K04365; EC 2.7.11.1]
RAF1 (112407243): RAF proto-oncogene serine/threonine-protein kinase isoform X1 [K04366; EC 2.7.11.1]
MAP2K1 (112393112): dual specificity mitogen-activated protein kinase kinase 1 [K04368; EC 2.7.12.2]
MAP2K2 (112400165): dual specificity mitogen-activated protein kinase kinase 2 [K04369; EC 2.7.12.2]
NOX1 (112400678): LOW QUALITY PROTEIN: NADPH oxidase 1 [K08008]
CYBB (112414233): cytochrome b-245 heavy chain isoform X1 [K21421; EC 1.-.-.-]
NOX4 (112410941): NADPH oxidase 4 isoform X1 [K21423; EC 1.6.3.-]
RELA (112402272): transcription factor p65 [K04735]
NFKB1 (112393728): nuclear factor NF-kappa-B p105 subunit isoform X1 [K02580]
NOS2 (112394495): nitric oxide synthase, inducible [K13241; EC 1.14.13.39]
PTGS2 (112403598): prostaglandin G/H synthase 2 [K11987; EC 1.14.99.1]
TNF (112395421): tumor necrosis factor [K03156]
IL6 (112395338): interleukin-6 [K05405]
IL1A (112398992): interleukin-1 alpha [K04383]
IL1B (112398981): interleukin-1 beta [K04519]
CSF1 (112397834): macrophage colony-stimulating factor 1 [K05453]
SNCA (112393804): alpha-synuclein [K04528]
EIF2AK2 (112405182): interferon-induced, double-stranded RNA-activated protein kinase isoform X1 [K16195; EC 2.7.11.1]
CHUK (112392983): inhibitor of nuclear factor kappa-B kinase subunit alpha isoform X1 [K04467; EC 2.7.11.10]
IKBKB (112413114): inhibitor of nuclear factor kappa-B kinase subunit beta isoform X1 [K07209; EC 2.7.11.10]
IKBKG (112400454): NF-kappa-B essential modulator isoform X1 [K07210]
INS (112402369): insulin [K04526]
INSR (112400209): insulin receptor isoform X1 [K04527; EC 2.7.10.1]
IRS1 (112396733): insulin receptor substrate 1 [K16172]
IRS2 (112405567): insulin receptor substrate 2 [K07187]
112399963: LOW QUALITY PROTEIN: insulin receptor substrate 1-like [K17445]
IRS4 (112401927): LOW QUALITY PROTEIN: insulin receptor substrate 4 [K17446]
PIK3R1 (112404930): phosphatidylinositol 3-kinase regulatory subunit alpha isoform X1 [K02649]
PIK3R3 (112400438): phosphatidylinositol 3-kinase regulatory subunit gamma [K02649]
PIK3R2 (112414874): phosphatidylinositol 3-kinase regulatory subunit beta [K02649]
PIK3CD (112402798): phosphatidylinositol 4,5-bisphosphate 3-kinase catalytic subunit delta isoform isoform X1 [K00922; EC 2.7.1.153]
PIK3CB (112403325): phosphatidylinositol 4,5-bisphosphate 3-kinase catalytic subunit beta isoform [K00922; EC 2.7.1.153]
PIK3CA (112406349): LOW QUALITY PROTEIN: phosphatidylinositol 4,5-bisphosphate 3-kinase catalytic subunit alpha isoform [K00922; EC 2.7.1.153]
AKT3 (112405757): RAC-gamma serine/threonine-protein kinase isoform X1 [K04456; EC 2.7.11.1]
AKT1 (112408453): RAC-alpha serine/threonine-protein kinase [K04456; EC 2.7.11.1]
AKT2 (112415459): RAC-beta serine/threonine-protein kinase [K04456; EC 2.7.11.1]
MTOR (112402675): serine/threonine-protein kinase mTOR isoform X1 [K07203; EC 2.7.11.1]
ULK1 (112396223): serine/threonine-protein kinase ULK1 isoform X1 [K21357; EC 2.7.11.1]
ULK2 (112404650): serine/threonine-protein kinase ULK2 [K08269; EC 2.7.11.1]
ATG101 (112394332): autophagy-related protein 101 isoform X1 [K19730]
ATG13 (112402073): autophagy-related protein 13 isoform X1 [K08331]
RB1CC1 (112398136): RB1-inducible coiled-coil protein 1 isoform X1 [K17589]
AMBRA1 (112402536): activating molecule in BECN1-regulated autophagy protein 1 isoform X1 [K17985]
BECN2 (112396689): beclin-2 [K08334]
BECN1 (112399407): beclin-1 isoform X1 [K08334]
PIK3R4 (112401454): phosphoinositide 3-kinase regulatory subunit 4 [K08333; EC 2.7.11.1]
ATG14 (112392873): beclin 1-associated autophagy-related key regulator [K17889]
NRBF2 (112413286): nuclear receptor-binding factor 2 isoform X1 [K21246]
112406619: nuclear receptor-binding factor 2-like isoform X1 [K21246]
PIK3C3 (112410059): phosphatidylinositol 3-kinase catalytic subunit type 3 isoform X1 [K00914; EC 2.7.1.137]
ATG2A (112402180): autophagy-related protein 2 homolog A isoform X1 [K17906]
ATG2B (112408831): autophagy-related protein 2 homolog B isoform X1 [K17906]
WIPI1 (112410399): WD repeat domain phosphoinositide-interacting protein 1 [K17908]
WIPI2 (112412032): WD repeat domain phosphoinositide-interacting protein 2 isoform X1 [K17908]

[Compounds on the reference map, across all species]
Hydrogen peroxide; Zinc cation; Copper; Calcium cation; Nitric oxide; Superoxide; D-myo-Inositol 1,4,5-trisphosphate; Hg; 1-Phosphatidyl-1D-myo-inositol 3-phosphate; Phosphatidylinositol-3,4,5-trisphosphate; Fe2+; Amyloid beta protein 40; Amyloid beta protein 42; Peroxynitrite; Manganese(2+); [Protein]-N(epsilon)-(carboxymethyl)lysine; [Protein]-N(epsilon)-(carboxyethyl)lysine; [Protein]-pyrraline; [Protein]-pentosidine

[Related pathways]
Oxidative phosphorylation; Proteasome; Calcium signaling pathway; Autophagy - animal; Protein processing in endoplasmic reticulum; Apoptosis; Wnt signaling pathway; Insulin signaling pathway; AGE-RAGE signaling pathway in diabetic complications
